A KEGG organism pathway
Organism: Propioniciclava soli (Prokaryotes > Bacteria > Actinomycetota > Propioniciclava)
The steps and any description are KEGG's general ones. This genome's genes are matched to them by orthology.
Only part of this genome's gene assignments is listed here.

Reaction sequence 1
Step 1: L-Serine => O-Acetyl-L-serine. L-Serine + Acetyl-CoA <=> O-Acetyl-L-serine + CoA (R00586, EC 2.3.1.30). Catalysed by serine O-acetyltransferase: PCC79_10615.
Step 2: O-Acetyl-L-serine + Hydrogen sulfide => L-Cysteine. O-Acetyl-L-serine + Hydrogen sulfide <=> L-Cysteine + Acetate (R00897, EC 2.5.1.47). Catalysed by cysteine synthase: cysK (PCC79_05205).

Further reactions
  Sulfate <=> Adenylyl sulfate. ATP + Sulfate <=> Diphosphate + Adenylyl sulfate (R00529, EC 2.7.7.4). Catalysed by sulfate adenylyltransferase subunit 2: cysD (PCC79_04365).
  Sulfite <=> Hydrogen sulfide. Hydrogen sulfide + 6 Oxidized ferredoxin + 3 H2O <=> Sulfite + 6 Reduced ferredoxin + 6 H+ (R00859, EC 1.8.7.1). Catalysed by sulfite reductase (ferredoxin): PCC79_04375.
  L-Homoserine => O-Succinyl-L-homoserine. Succinyl-CoA + L-Homoserine <=> CoA + O-Succinyl-L-homoserine (R01777, EC 2.3.1.46). Catalysed by homoserine O-acetyltransferase/O-succinyltransferase: PCC79_08420.

Name of this pathway: Sulfur metabolism - Propioniciclava soli
KEGG pathway psoi00920
Class: Metabolism > Energy metabolism

Sulfur is an essential element for life and the metabolism of organic sulfur compounds plays an important role in the global sulfur cycle. Sulfur occurs in various oxidation states ranging from +6 in sulfate to -2 in sulfide (H2S). Sulfate reduction can occur in both an energy consuming assimilatory pathway and an energy producing dissimilatory pathway. The assimilatory pathway, which is found in a wide range of organisms, produces reduced sulfur compounds for the biosynthesis of S-containing amino acids and does not lead to direct excretion of sulfide. In the dissimilatory pathway, which is restricted to obligatory anaerobic bacterial and archaeal lineages, sulfate (or sulfur) is the terminal electron acceptor of the respiratory chain producing large quantities of inorganic sulfide. Both pathways start from the activation of sulfate by reaction with ATP to form adenylyl sulfate (APS). In the assimilatory pathway APS is converted to 3'-phosphoadenylyl sulfate (PAPS) and then reduced to sulfite, and sulfite is further reduced to sulfide by the assimilatory sulfite reductase. In the dissimilatory pathway APS is directly reduced to sulfite, and sulfite is further reduced to sulfide by the dissimilatory sulfite reductase. The capacity for oxidation of sulfur is quite widespread among bacteria and archaea, comprising phototrophs and chemolithoautotrophs. The SOX (sulfur-oxidation) system is a well-known sulfur oxidation pathway and is found in both photosynthetic and non-photosynthetic sulfur-oxidizing bacteria. Green sulfur bacteria and purple sulfur bacteria carry out anoxygenic photosynthesis with reduced sulfur compounds such as sulfide and elemental sulfur, as well as thiosulfate (in some species with the SOX system), as the electron donor for photoautotrophic growth. In some chemolithoautotrophic sulfur oxidizers (such as Thiobacillus denitrificans), it has been suggested that dissimilatory sulfur reduction enzymes operate in the reverse direction, forming a sulfur oxidation pathway from sulfite to APS and then to sulfate.

Modules complete in this genome
  Cysteine biosynthesis, serine => cysteine (M00021)
